# Integrated stress response (ISR) signaling pathway - Bacillus subtilis subsp. subtilis 168
KEGG pathway bsu04156
Organism: Bacillus subtilis subsp. subtilis 168 (Prokaryotes > Bacteria > Bacilli > Bacillus)
Class: Cellular Processes > Cell growth and death

[Genes]
* htpG (BSU39820): chaperone protein HtpG [K04079]
* trnSL-Met1 (BSU_tRNA_10): tRNA-Met [K14230]
* trnE-Met (BSU_tRNA_21): tRNA-Met [K14230]
* trnD-Met (BSU_tRNA_33): tRNA-Met [K14230]
* trnB-Met1 (BSU_tRNA_61): tRNA-Met [K14230]
* trnB-Met3 (BSU_tRNA_62): tRNA-Met [K14230]
* trnB-Met2 (BSU_tRNA_64): tRNA-Met [K14230]
* dnaK (BSU25470): chaperone protein DnaK [K04043]
* groEL (BSU06030): chaperonin [K04077; EC 5.6.1.7]
